Organism: Cecembia lonarensis LW9. Proteins placed by automatic annotation (unreviewed entries).

Sub-pathway: L-lysine from L-alpha-aminoadipate (fungal route)
Step 3 of 3: saccharopine dehydrogenase (NAD(+), L-lysine-forming) (EC 1.5.1.7). Genes: B879_04020 (K1L5P8)
  L-saccharopine + NAD(+) + H2O = L-lysine + 2-oxoglutarate + NADH + H(+) [RHEA:12440]

Pathway: L-lysine biosynthesis via AAA pathway (amino-acid biosynthesis) in Cecembia lonarensis LW9.
